Organism: Homo sapiens
Modification: phosphorylation
Evidence: text mining, prediction, high-throughput screens or automatic expansion of pathway diagrams; not curated as such by hand; the effect may be indirect

Proteins and sites reported downstream:
1. [this protein]: Tyr97 [RLIMS-P; PMID 26522158]
2. RPS6KB1: Thr412 [REACH; PMID 25093993]

Upstream protein: NEK7
Protein name: Serine/threonine-protein kinase Nek7